Relaxin signaling pathway - Enhydra lutris kenyoni (northern sea otter)
KEGG pathway elk04926
Organism: Enhydra lutris kenyoni (northern sea otter) (Eukaryotes > Animals > Mammals > Carnivora)
Derived from the reference map by orthology, which does not show that the pathway is active here.
Class: Organismal Systems > Endocrine system

## Interactions and regulation (reference wiring, genes placed by orthology)
* 111153651 [RLN1_2] activates RXFP1.
* RXFP1 binds 111157367 [GNAO], 111141312 [GNAS]/111141614 [GNAS] and GNAI3/111143783 [GNAI]/111155312 [GNAI].
* 111157367 [GNAO] inhibits 111155044 [ADCY5].
* 111157367 [GNAO] binds GNB5 group (GNB5, GNG14, 111154601 [GNB1], 111145586 [GNB2], 111159773 [GNB3], 111148588 [GNB4], 111159618 [GNG2], 111149566 [GNG3], 111160502 [GNG4], 111143000 [GNG5], 111161718 [GNG7], 111160835 [GNG8], 111145828 [GNG10], 111147333 [GNG11], 111142967 [GNG12], 111156207 [GNG13], 111147281 [GNGT1], 111151818 [GNGT2]).
* 111155044 [ADCY5] activates 3',5'-Cyclic AMP.
* 3',5'-Cyclic AMP activates 111143399 [PKA]/111162516 [PKA].
* 111143399 [PKA]/111162516 [PKA] activates 111147575 [CREB1] group (111147575 [CREB1], 111142901 [ATF2], 111157635 [ATF4], 111138943 [CREB3], 111146280 [CREB3], 111150050 [CREB3], 111151973 [CREB3], 111161856 [CREB3], 111147321 [CREB5], 111152366 [ATF6B]) and 111140276 [NFKBIA] by phosphorylation.
* 111147575 [CREB1] group induces expression of VEGFA group (VEGFA, 111149705 [VEGFB], 111144527 [VEGFC_D], 111157184 [VEGFC_D]).
* 111140276 [NFKBIA] dissociates from 111153611 [NFKB1]/111149956 [RELA].
* 111153611 [NFKB1]/111149956 [RELA] induces expression of VEGFA group, 111151537 [NOS2] and 111157340 [MMP2]/111141396 [MMP9].
* GNB5 group activates 111147545 [PIK3CA_B_D] group (111147545 [PIK3CA_B_D], 111154641 [PIK3CA_B_D], 111155003 [PIK3CA_B_D], 111143470 [PIK3R1_2_3], 111143790 [PIK3R1_2_3], 111155224 [PIK3R1_2_3]).
* 111147545 [PIK3CA_B_D] group activates Phosphatidylinositol-3,4,5-trisphosphate.
* 111147545 [PIK3CA_B_D] group indirectly activates 111144322 [RAF1].
* Phosphatidylinositol-3,4,5-trisphosphate activates 111148765 [AKT]/111150885 [AKT]/111161374 [AKT] and 111154565 [PRKCZ].
* 111154565 [PRKCZ] indirectly activates 111155044 [ADCY5].
* 111148765 [AKT]/111150885 [AKT]/111161374 [AKT] activates NOS3 by phosphorylation.
* NOS3 activates Nitric oxide.
* Nitric oxide indirectly induces expression of 111153766 [MMP1]/111153845 [MMP1], 111141396 [MMP9], 111157340 [MMP2] and 111153761 [MMP13].
* Nitric oxide inhibits SMAD2.
* SMAD2 induces expression of ACTA2 and 111147195 [COL1A] group (111147195 [COL1A], 111151317 [COL1A], 111148079 [COL3A], 111142203 [COL4A], 111143029 [COL4A], 111146901 [COL4A], 111147037 [COL4A], 111161271 [COL4A], 111161277 [COL4A]).
* 111144322 [RAF1] activates 111153158 [MAP2K1]/111161815 [MAP2K2] by phosphorylation.
* 111153158 [MAP2K1]/111161815 [MAP2K2] activates 111142759 [ERK]/111162236 [ERK] by phosphorylation.
* 111142759 [ERK]/111162236 [ERK] indirectly induces expression of VEGFA group, 111157340 [MMP2]/111141396 [MMP9] and NOS1.
* 111141312 [GNAS]/111141614 [GNAS] activates 111155044 [ADCY5].
* 111141312 [GNAS]/111141614 [GNAS] binds GNB5 group.
* GNAI3/111143783 [GNAI]/111155312 [GNAI] binds GNB5 group.
* 111157340 [MMP2] activates 111156738 [EDN1].
* 111156738 [EDN1] activates 111146994 [EDNRB].
* 111146994 [EDNRB] binds 111157367 [GNAO] and GNAI3/111143783 [GNAI]/111155312 [GNAI].
* 111141396 [MMP9] activates 111156738 [EDN1].
* NOS1 activates Nitric oxide.
* 111151537 [NOS2] activates Nitric oxide.
* 111161420 [TGFB1] activates the complex of 111146071 [TGFBR1] + 111158999 [TGFBR2].
* The complex of 111146071 [TGFBR1] + 111158999 [TGFBR2] activates SMAD2.
* 111153651 [RLN1_2] activates RXFP2.
* RXFP2 binds 111157367 [GNAO] and 111141312 [GNAS]/111141614 [GNAS].
* 111157367 [GNAO] inhibits ADCY3 group (ADCY3, 111157054 [ADCY1], 111153427 [ADCY2], 111162403 [ADCY4], 111155044 [ADCY5], 111157825 [ADCY6], 111157326 [ADCY7], 111146667 [ADCY8], 111156133 [ADCY9]).
* ADCY3 group activates 3',5'-Cyclic AMP.
* 111141312 [GNAS]/111141614 [GNAS] activates ADCY3 group.
* 111144339 [INSL3] activates RXFP2.
* GNB5 group activates 111141432 [PLCB] group (111141432 [PLCB], 111141620 [PLCB], 111150005 [PLCB], 111162302 [PLCB]).
* 111141432 [PLCB] group indirectly activates 111158087 [PRKCA].
* 111158087 [PRKCA] indirectly activates 111140276 [NFKBIA].
* 111158087 [PRKCA] activates 111161210 [MAP2K4]/111161723 [MAP2K7] and 111140316 [HRAS]/111159984 [KRAS]/111143238 [NRAS].
* 111140316 [HRAS]/111159984 [KRAS]/111143238 [NRAS] activates 111144322 [RAF1].
* 111142759 [ERK]/111162236 [ERK] activates JUN/FOS.
* 111161210 [MAP2K4]/111161723 [MAP2K7] activates 111152183 [P38] group (111152183 [P38], 111152267 [P38], 111157625 [P38], 111157628 [P38]) and 111144860 [JNK]/111154016 [JNK]/111158897 [JNK] by phosphorylation.
* 111144860 [JNK]/111154016 [JNK]/111158897 [JNK] activates JUN/FOS by phosphorylation.
* 111152183 [P38] group activates JUN/FOS by phosphorylation.
* 111147545 [PIK3CA_B_D] group activates 111141563 [SRC].
* 111141563 [SRC] activates 111138866 [SHC1] group (111138866 [SHC1], 111161808 [SHC2], 111153623 [SHC3], 111162137 [SHC4]).
* 111138866 [SHC1] group activates 111158354 [SOS]/111160889 [SOS].
* 111158354 [SOS]/111160889 [SOS] activates 111140316 [HRAS]/111159984 [KRAS]/111143238 [NRAS].
* GNAI3/111143783 [GNAI]/111155312 [GNAI] inhibits ADCY3 group.
* 111157042 [EGFR] activates 111160411 [GRB2].
* 111160411 [GRB2] activates 111138866 [SHC1] group.
* 111161743 [GNA15] activates 111141432 [PLCB] group.
* 111141432 [PLCB] group activates D-myo-Inositol 1,4,5-trisphosphate and Diacylglycerol.

## Genes
* 111147545: phosphatidylinositol 4,5-bisphosphate 3-kinase catalytic subunit alpha isoform [K00922; EC 2.7.1.153]
* 111154641: phosphatidylinositol 4,5-bisphosphate 3-kinase catalytic subunit delta isoform isoform X1 [K00922; EC 2.7.1.153]
* 111155003: LOW QUALITY PROTEIN: phosphatidylinositol 4,5-bisphosphate 3-kinase catalytic subunit beta isoform [K00922; EC 2.7.1.153]
* 111153766: interstitial collagenase [K01388; EC 3.4.24.7]
* 111153845: interstitial collagenase-like [K01388; EC 3.4.24.7]
* 111157340: 72 kDa type IV collagenase [K01398; EC 3.4.24.24]
* 111141396: matrix metalloproteinase-9 [K01403; EC 3.4.24.35]
* 111153611: nuclear factor NF-kappa-B p105 subunit [K02580]
* 111143470: phosphoinositide-3-kinase regulatory subunit alpha/beta/delta [K02649]
* 111143790: phosphoinositide-3-kinase regulatory subunit alpha/beta/delta [K02649]
* 111155224: phosphoinositide-3-kinase regulatory subunit alpha/beta/delta [K02649]
* 111158087: protein kinase C alpha type isoform X1 [K02677; EC 2.7.11.13]
* 111140316: GTPase HRas isoform X1 [K02833]
* 111158354: son of sevenless [K03099]
* 111160889: son of sevenless [K03099]
* 111146994: endothelin receptor type B [K04198]
* RXFP1 (111155743): relaxin family peptide receptor 1 [K04306]
* RXFP2 (111158557): relaxin family peptide receptor 2 [K04307]
* 111143399: cAMP-dependent protein kinase catalytic subunit beta isoform X1 [K04345; EC 2.7.11.11]
* 111162516: cAMP-dependent protein kinase catalytic subunit alpha isoform X1 [K04345; EC 2.7.11.11]
* 111142967: guanine nucleotide-binding protein G(I)/G(S)/G(O) subunit gamma-12 [K04347]
* GNG14 (111162432): uncharacterized LOC105372280 homolog [K04347]
* 111157042: epidermal growth factor receptor isoform X1 [K04361; EC 2.7.10.1]
* 111160411: growth factor receptor-bound protein 2 [K04364]
* 111144322: RAF proto-oncogene serine/threonine-protein kinase isoform X1 [K04366; EC 2.7.11.1]
* 111153158: dual specificity mitogen-activated protein kinase kinase 1 [K04368; EC 2.7.12.2]
* 111161815: dual specificity mitogen-activated protein kinase kinase 2 [K04369; EC 2.7.12.2]
* 111142759: mitogen-activated protein kinase 1 [K04371; EC 2.7.11.24]
* 111162236: LOW QUALITY PROTEIN: mitogen-activated protein kinase 3 [K04371; EC 2.7.11.24]
* 111157635: cyclic AMP-dependent transcription factor ATF-4 [K04374]
* FOS (111148602): proto-oncogene protein c-fos [K04379]
* 111158999: TGF-beta receptor type-2 [K04388; EC 2.7.11.30]
* 111161210: dual specificity mitogen-activated protein kinase kinase 4 isoform X1 [K04430; EC 2.7.12.2]
* 111161723: dual specificity mitogen-activated protein kinase kinase 7 isoform X1 [K04431; EC 2.7.12.2]
* 111159444: beta-arrestin [K04439]
* 111161165: beta-arrestin [K04439]
* 111144860: mitogen-activated protein kinase 8 [K04440; EC 2.7.11.24]
* 111154016: mitogen-activated protein kinase 10 isoform X1 [K04440; EC 2.7.11.24]
* 111158897: mitogen-activated protein kinase 9 isoform X1 [K04440; EC 2.7.11.24]
* 111152183: mitogen-activated protein kinase 14 isoform X1 [K04441; EC 2.7.11.24]
* 111152267: mitogen-activated protein kinase 13 [K04441; EC 2.7.11.24]
* 111157625: mitogen-activated protein kinase 11 isoform X1 [K04441; EC 2.7.11.24]
* 111157628: mitogen-activated protein kinase 12 isoform X1 [K04441; EC 2.7.11.24]
* JUN (111143174): transcription factor AP-1 [K04448]
* 111142901: cyclic AMP-dependent transcription factor ATF-2 [K04450]
* 111148765: RAC-alpha serine/threonine-protein kinase isoform X1 [K04456; EC 2.7.11.1]
* 111150885: RAC-gamma serine/threonine-protein kinase isoform X1 [K04456; EC 2.7.11.1]
* 111161374: RAC-beta serine/threonine-protein kinase [K04456; EC 2.7.11.1]
* SMAD2 (111142395): mothers against decapentaplegic homolog 2 [K04500]
* 111157367: guanine nucleotide-binding protein G(o) subunit alpha [K04534]
* 111154601: guanine nucleotide-binding protein G(I)/G(S)/G(T) subunit beta-1 [K04536]
* 111145586: guanine nucleotide-binding protein G(I)/G(S)/G(T) subunit beta-2 isoform X1 [K04537]
* 111148588: guanine nucleotide-binding protein subunit beta-4 [K04538]
* GNB5 (111140421): guanine nucleotide-binding protein subunit beta-5 [K04539]
* 111149566: guanine nucleotide-binding protein G(I)/G(S)/G(O) subunit gamma-3 [K04540]
* 111160502: guanine nucleotide-binding protein G(I)/G(S)/G(O) subunit gamma-4 [K04541]
* 111143000: guanine nucleotide-binding protein G(I)/G(S)/G(O) subunit gamma-5 [K04542]
* 111161718: guanine nucleotide-binding protein G(I)/G(S)/G(O) subunit gamma-7 [K04543]
* 111160835: guanine nucleotide-binding protein G(I)/G(S)/G(O) subunit gamma-8 [K04544]
* 111145828: guanine nucleotide-binding protein G(I)/G(S)/G(O) subunit gamma-10 [K04545]
* 111147333: guanine nucleotide-binding protein G(I)/G(S)/G(O) subunit gamma-11 [K04546]
* 111156207: guanine nucleotide-binding protein G(I)/G(S)/G(O) subunit gamma-13 [K04547]
* 111147281: guanine nucleotide-binding protein G(T) subunit gamma-T1 [K04548]
* 111151818: guanine nucleotide-binding protein G(I)/G(S)/G(O) subunit gamma-T2 [K04549]
* GNAI3 (111143343): guanine nucleotide-binding protein G(k) subunit alpha [K04630]
* 111143783: guanine nucleotide-binding protein G(i) subunit alpha-2 [K04630]
* 111155312: guanine nucleotide-binding protein G(i) subunit alpha-1 [K04630]
* 111141312: neuroendocrine secretory protein 55 [K04632]
* 111141614: LOW QUALITY PROTEIN: guanine nucleotide-binding protein G(s) subunit alpha isoforms XLas [K04632]
* 111161743: guanine nucleotide-binding protein subunit alpha-15 [K04637]
* 111146071: TGF-beta receptor type-1 isoform X1 [K04674; EC 2.7.11.30]
* 111140276: NF-kappa-B inhibitor alpha [K04734]
* 111149956: transcription factor p65 [K04735]
* VEGFA (111147726): vascular endothelial growth factor A [K05448]
* 111144527: vascular endothelial growth factor C [K05449]
* 111157184: vascular endothelial growth factor D [K05449]
* 111141563: proto-oncogene tyrosine-protein kinase Src [K05704; EC 2.7.10.2]
* 111141432: 1-phosphatidylinositol 4,5-bisphosphate phosphodiesterase beta-1 [K05858; EC 3.1.4.11]
* 111141620: 1-phosphatidylinositol 4,5-bisphosphate phosphodiesterase beta-4 isoform X1 [K05858; EC 3.1.4.11]
* 111150005: 1-phosphatidylinositol 4,5-bisphosphate phosphodiesterase beta-3 isoform X1 [K05858; EC 3.1.4.11]
* 111162302: 1-phosphatidylinositol 4,5-bisphosphate phosphodiesterase beta-2 isoform X1 [K05858; EC 3.1.4.11]
* 111147575: cyclic AMP-responsive element-binding protein 1 [K05870]
* 111147195: collagen type I alpha [K06236]
* 111151317: collagen type I alpha [K06236]
* 111142203: collagen alpha-3(IV) chain [K06237]
* 111143029: collagen alpha-4(IV) chain [K06237]
* 111146901: collagen alpha-1(IV) chain [K06237]
* 111147037: collagen alpha-2(IV) chain [K06237]
* 111161271: collagen alpha-5(IV) chain [K06237]
* 111161277: collagen alpha-6(IV) chain [K06237]
* 111138866: SHC-transforming protein 1 [K06279]
* 111159773: guanine nucleotide-binding protein G(I)/G(S)/G(T) subunit beta-3 [K07825]
* 111159618: guanine nucleotide-binding protein G(I)/G(S)/G(O) subunit gamma-2 isoform X1 [K07826]
* 111159984: GTPase KRas isoform X1 [K07827]
* 111143238: GTPase NRas [K07828]
* 111153761: collagenase 3 [K07994; EC 3.4.24.-]
* 111157054: adenylate cyclase type 1 [K08041; EC 4.6.1.1]
* 111153427: adenylate cyclase type 2 [K08042; EC 4.6.1.1]
* ADCY3 (111154044): adenylate cyclase type 3 isoform X1 [K08043; EC 4.6.1.1]
* 111162403: adenylate cyclase type 4 isoform X1 [K08044; EC 4.6.1.1]
* 111155044: adenylate cyclase type 5 [K08045; EC 4.6.1.1]
* 111157825: adenylate cyclase type 6 [K08046; EC 4.6.1.1]
* 111157326: adenylate cyclase type 7 isoform X1 [K08047; EC 4.6.1.1]
* 111146667: adenylate cyclase type 8 [K08048; EC 4.6.1.1]
* 111156133: adenylate cyclase type 9 [K08049; EC 4.6.1.1]
* 111147321: cyclic AMP-responsive element-binding protein 5 [K09047]
* 111138943: cyclic AMP-responsive element-binding protein 3 [K09048]
* 111146280: cyclic AMP-responsive element-binding protein 3 [K09048]
* 111150050: cyclic AMP-responsive element-binding protein 3 [K09048]
* 111151973: cyclic AMP-responsive element-binding protein 3 [K09048]
* 111161856: cyclic AMP-responsive element-binding protein 3 [K09048]
* 111152366: cyclic AMP-dependent transcription factor ATF-6 beta [K09049]
* ACTA2 (111144833): actin, aortic smooth muscle [K12313]
* NOS1 (111156411): nitric oxide synthase, brain [K13240; EC 1.14.13.39]
* 111151537: nitric oxide synthase, inducible isoform X1 [K13241; EC 1.14.13.39]
* NOS3 (111154402): nitric oxide synthase, endothelial isoform X1 [K13242; EC 1.14.13.39]
* 111161420: transforming growth factor beta-1 isoform X1 [K13375]
* 111156738: endothelin-1 [K16366]
* 111149705: vascular endothelial growth factor B isoform X1 [K16858]
* 111161808: SHC-transforming protein 2 [K17447]
* 111153623: SHC-transforming protein 3 [K17448]
* 111162137: SHC-transforming protein 4 [K17449]
* 111154565: protein kinase C zeta type isoform X1 [K18952; EC 2.7.11.13]
* 111148079: collagen alpha-1(III) chain [K19720]
* 111153651: prorelaxin-like [K21998]
* 111144339: insulin-like 3 [K21999]
* 111162401: relaxin-3 [K22000]
* 111142895: LOW QUALITY PROTEIN: insulin-like peptide INSL5 [K22001]
